Protein biosynthesis > ribosome biogenesis > large ribosomal subunit (LSU) > LSU processome > pre-60S ribosomal subunit nuclear assembly > assembly factor (EBP2)
Avicennia marina, MapMan bin assignment (PLAZA 5.0)

Identifier: 17.1.2.2.1.5
Parent bin: Protein biosynthesis > ribosome biogenesis > large ribosomal subunit (LSU) > LSU processome > pre-60S ribosomal subunit nuclear assembly

Genes assigned to this bin (3):
- MSTRG.14093
- MSTRG.14095
- MSTRG.5717
